Pyruvate oxidation in Candidatus Methanomethylophilus alvus Mx-05

Genome GCF_003711245.1 (Thermoplasmatota); 4 of 10 orthologous groups present.

- PorA, Pyruvate:ferredoxin oxidoreductase or related 2-oxoacid:ferredoxin oxidoreductase, alpha subunit (COG0674; EC 1.2.7.1): BKD89_RS05910 (WP_015505088.1, 391 aa)
- PorB, Pyruvate:ferredoxin oxidoreductase or related 2-oxoacid:ferredoxin oxidoreductase, beta subunit (COG1013; EC 1.2.7.1): BKD89_RS05905 (WP_015505087.1, 315 aa)
- PorG, Pyruvate:ferredoxin oxidoreductase or related 2-oxoacid:ferredoxin oxidoreductase, gamma subunit (COG1014; EC 1.2.7.1): BKD89_RS04615 (WP_015504822.1, 198 aa), BKD89_RS05920 (WP_015505090.1, 185 aa)
- PorD, Pyruvate:ferredoxin oxidoreductase or related 2-oxoacid:ferredoxin oxidoreductase, delta subunit (COG1144; EC 1.2.7.1): BKD89_RS05915 (WP_015505089.1, 94 aa)
Not found in this genome: AcoB (COG0022), AceF (COG0508), AcoA (COG1071), PflD (COG1882), AceE (COG2609), PDC1 (COG3961)
